L-arabinose degradation via L-ribulose in Apibacter muscae

Class: Carbohydrate degradation. Proteins placed by automatic annotation (unreviewed entries).

Sub-pathway: D-xylulose 5-phosphate from L-arabinose (bacterial route)
Step 2 of 3: ribulokinase (EC 2.7.1.16). Genes: ETU09_07425 (A0A563DCG7)
  L-ribulose + ATP = L-ribulose 5-phosphate + ADP + H(+) [RHEA:22072]
